L-methionine biosynthesis via salvage pathway in Pacificibacter maritimus

Class: Amino-acid biosynthesis. Proteins placed by automatic annotation (unreviewed entries).

Sub-pathway: S-methyl-5-thio-alpha-D-ribose 1-phosphate from S-methyl-5'-thioadenosine (phosphorylase route)
Step 1 of 1: S-methyl-5'-thioadenosine phosphorylase (EC 2.4.2.28). Genes: mtnP (EDD53_1448, A0A3N4V2A3)
  S-methyl-5'-thioadenosine + phosphate = 5-(methylsulfanyl)-alpha-D-ribose 1-phosphate + adenine [RHEA:11852]
